L-lysine biosynthesis via DAP pathway in Ancylobacter pratisalsi

Class: Amino-acid biosynthesis. Proteins placed by automatic annotation (unreviewed entries).

Sub-pathway: (S)-tetrahydrodipicolinate from L-aspartate
Step 1 of 4: aspartate kinase (EC 2.7.2.4). Genes: G3A50_05395 (A0A6P1YKI1)
  L-aspartate + ATP = 4-phospho-L-aspartate + ADP [RHEA:23776]
Step 2 of 4: aspartate-semialdehyde dehydrogenase (EC 1.2.1.11). Genes: asd (G3A50_05810, A0A6P1YX01)
  L-aspartate 4-semialdehyde + phosphate + NADP(+) = 4-phospho-L-aspartate + NADPH + H(+) [RHEA:24284]
Step 3 of 4: 4-hydroxy-tetrahydrodipicolinate synthase (EC 4.3.3.7). Genes: dapA (G3A50_21005, A0A6P1YS03), dapA (G3A50_21180, A0A6P1YT00)
  L-aspartate 4-semialdehyde + pyruvate = (2S,4S)-4-hydroxy-2,3,4,5-tetrahydrodipicolinate + H2O + H(+) [RHEA:34171]
Step 4 of 4: 4-hydroxy-tetrahydrodipicolinate reductase (EC 1.17.1.8). Genes: dapB (G3A50_11200, A0A6P1YMM8)
  (S)-2,3,4,5-tetrahydrodipicolinate + NADP(+) + H2O = (2S,4S)-4-hydroxy-2,3,4,5-tetrahydrodipicolinate + NADPH + H(+) [RHEA:35331]
  (S)-2,3,4,5-tetrahydrodipicolinate + NAD(+) + H2O = (2S,4S)-4-hydroxy-2,3,4,5-tetrahydrodipicolinate + NADH + H(+) [RHEA:35323]

Sub-pathway: LL-2,6-diaminopimelate from (S)-tetrahydrodipicolinate (succinylase route)
Step 1 of 3: 2,3,4,5-tetrahydropyridine-2,6-dicarboxylate N-succinyltransferase (EC 2.3.1.117). Genes: dapD (G3A50_08965, A0A6P1YLF6)
  (S)-2,3,4,5-tetrahydrodipicolinate + succinyl-CoA + H2O = (S)-2-succinylamino-6-oxoheptanedioate + CoA [RHEA:17325]
Step 3 of 3: succinyl-diaminopimelate desuccinylase (EC 3.5.1.18). Genes: dapE (G3A50_08970, A0A6P1YM95), G3A50_20490 (A0A6P1YUP7)
  N-succinyl-(2S,6S)-2,6-diaminopimelate + H2O = (2S,6S)-2,6-diaminopimelate + succinate [RHEA:22608]

Sub-pathway: DL-2,6-diaminopimelate from LL-2,6-diaminopimelate
Step 1 of 1: diaminopimelate epimerase (EC 5.1.1.7). Genes: dapF (G3A50_14740, A0A6P1YN64)
  (2S,6S)-2,6-diaminopimelate = meso-2,6-diaminopimelate [RHEA:15393]

Sub-pathway: L-lysine from DL-2,6-diaminopimelate
Step 1 of 1: diaminopimelate decarboxylase (EC 4.1.1.20). Genes: lysA (G3A50_10600, A0A6P1YLZ2)
  meso-2,6-diaminopimelate + H(+) = L-lysine + CO2 [RHEA:15101]
